Nicotinate and nicotinamide metabolism in unclassified Gemmiger (metagenomic species pangenome msp_0418)
Subsystem of Gut microbiome atlas model msp_0418, a genome-scale metabolic model of unclassified Gemmiger (metagenomic species pangenome msp_0418). It holds 19 reactions.
The model file names no subsystems; reactions are grouped by the subsystem or pathway that their identifiers have in BiGG, VMH, KEGG or MetaCyc, so a group may be only a fragment of its pathway.

1. NAD+ phosphohydrolase, EC 3.6.1.22, 3.6.1.9
   H2O + NAD -> AMP + Nicotinamide ribonucleotide  (cytosol)

2. ATP:nicotinamide-nucleotide adenylyltransferase, EC 2.7.7.1, 2.7.7.18
   ATP + Nicotinamide ribonucleotide <-> NAD + PPi  (cytosol)

3. Nicotinamide-D-ribonucleotide amidohydrolase, EC 3.5.1.42
   H2O + Nicotinamide ribonucleotide -> NH3 + Nicotinate ribonucleotide  (cytosol)

4. Nicotinate D-ribonucleotide:pyrophosphate phosphoribosyltransferase, EC 2.4.2.11
   PPi + Nicotinate ribonucleotide <-> H+ + PRPP + Niacin  (cytosol)

5. Nicotinate-nucleotide:pyrophosphate phosphoribosyltransferase, EC 2.4.2.19
   CO2 + PPi + Nicotinate ribonucleotide <-> 2 H+ + PRPP + Quinolinate  (cytosol)

6. Nicotinate D-ribonucleoside:orthophosphate ribosyltransferase, EC 2.4.2.1
   Phosphate + Nicotinate D-ribonucleoside <-> Niacin + Ribose 1-phosphate  (cytosol)

7. N-Ribosylnicotinamide:orthophosphate ribosyltransferase, EC 2.4.2.1
   Phosphate + N-Ribosylnicotinamide <-> Nicotinamide + Ribose 1-phosphate  (cytosol)

8. Nicotinamide amidohydrolase, EC 3.5.1.19
   H2O + Nicotinamide -> NH3 + Niacin  (cytosol)

9. ATP:nicotinamide-nucleotide adenylyltransferase, EC 2.7.7.1, 2.7.7.18
   ATP + Nicotinate ribonucleotide <-> PPi + Deamido-NAD  (cytosol)

10. Deamido-NAD+:L-glutamine amido-ligase (AMP-forming), EC 6.3.5.1
   H2O + ATP + L-Glutamine + Deamido-NAD -> NAD + PPi + AMP + L-Glutamate  (cytosol)

11. Deamino-NAD+ nucleotidohydrolase, EC 3.6.1.9, 3.6.1.22
   H2O + Deamido-NAD -> AMP + Nicotinate ribonucleotide  (cytosol)

12. Nicotinate D-ribonucleotide phosphohydrolase, EC 3.1.3.5
   H2O + Nicotinate ribonucleotide -> Phosphate + H+ + Nicotinate D-ribonucleoside  (cytosol)

13. Nicotinamide ribonucleotide phosphohydrolase, EC 3.1.3.5
   H2O + Nicotinamide ribonucleotide -> Phosphate + H+ + N-Ribosylnicotinamide  (cytosol)

14. N-Ribosylnicotinamide ribohydrolase, EC 3.2.2.1
   H2O + N-Ribosylnicotinamide -> H+ + D-Ribose + Nicotinamide  (cytosol)

15. ATP:NAD+ 2'-phosphotransferase, EC 2.7.1.23
   ATP + NAD -> NADP + ADP  (cytosol)

16. L-aspartate oxidase, EC 1.4.3.16
   O2 + L-Aspartate -> H2O2 + H+ + Iminoaspartate  (cytosol)

17. quinolinate synthase, EC 2.5.1.72
   Glycerone-phosphate + Iminoaspartate -> 2 H2O + Phosphate + H+ + Quinolinate  (cytosol)

18. nicotinate:NADP+ 6-oxidoreductase (hydroxylating), EC 1.17.1.5
   NADPH + H+ + 6-Hydroxynicotinate -> H2O + NADP + Niacin  (cytosol)

19. 2,3-Dimethylmalate hydro-lyase, EC 4.2.1.85
   2,3-Dimethylmalate <-> H2O + Dimethylmaleic acid  (cytosol)